Fatty acid biosynthesis in unclassified Muribaculaceae (metagenomic species pangenome msp_1839)
Subsystem of Gut microbiome atlas model msp_1839, a genome-scale metabolic model of unclassified Muribaculaceae (metagenomic species pangenome msp_1839). It holds 38 reactions.
The model file names no subsystems; reactions are grouped by the subsystem or pathway that their identifiers have in BiGG, VMH, KEGG or MetaCyc, so a group may be only a fragment of its pathway.

reaction | equation | compartment | EC | gene rule | PMID
Acetyl-CoA:carbon-dioxide ligase (ADP-forming) | ATP + Acetyl-CoA + H2CO3 <-> ADP + Phosphate + H+ + Malonyl-CoA | cytosol | 6.4.1.2 | - | -
malonyl-ACP:[acyl-carrier-protein] transferase | Malonyl-CoA + ACP <-> CoA + Malonyl-acyl-carrierprotein- | cytosol | 2.3.1.0, 2.3.1.39, 2.3.1.85, 2.3.1.86 | - | -
Octanoyl-[acyl-carrier protein]:malonyl-[acyl-carrier-protein] | H+ + Octanoyl-ACP + Malonyl-acyl-carrierprotein- -> CO2 + 3-oxodecanoyl-acp + ACP | cytosol | 2.3.1.41, 2.3.1.85, 2.3.1.86, 2.3.1.179, 2.3.1.180 | - | -
(3R)-3-Hydroxydecanoyl-[acyl-carrier-protein]:NADP+ oxidoreductase | NADPH + H+ + 3-oxodecanoyl-acp -> NADP + (R)-3-Hydroxydecanoyl-[acyl-carrier protein] | cytosol | 1.1.1.100, 2.3.1.85, 2.3.1.86 | - | -
(3R)-3-Hydroxybutanoyl-[acyl-carrier-protein] hydro-lyase | (R)-3-Hydroxydecanoyl-[acyl-carrier protein] <-> H2O + (2E)-Decenoyl-[acp] | cytosol | 2.3.1.85, 2.3.1.86, 4.2.1.58, 4.2.1.60, 4.2.1.61 | - | -
Decanoyl-[acyl-carrier protein]:malonyl-CoA | NADH + H+ + (2E)-Decenoyl-[acp] -> NAD + Decanoyl-ACP | cytosol | 1.3.1.9, 2.3.1.86 | - | -
Decanoyl-[acyl-carrier protein]:malonyl-[acyl-carrier-protein] | H+ + Decanoyl-ACP + Malonyl-acyl-carrierprotein- -> CO2 + 3-oxododecanoyl-acp + ACP | cytosol | 2.3.1.41, 2.3.1.85, 2.3.1.86, 2.3.1.179, 2.3.1.180 | - | -
(3R)-3-Hydroxydodecanoyl-[acyl-carrier-protein]:NADP+ oxidoreductase | NADPH + H+ + 3-oxododecanoyl-acp -> NADP + D-3-Hydroxydodecanoyl-[acp] | cytosol | 1.1.1.100, 2.3.1.85, 2.3.1.86 | - | -
(3R)-3-Hydroxybutanoyl-[acyl-carrier-protein] hydro-lyase | D-3-Hydroxydodecanoyl-[acp] <-> H2O + (2E)-Dodecenoyl-[acp] | cytosol | 2.3.1.85, 2.3.1.86, 4.2.1.58, 4.2.1.60, 4.2.1.61 | - | -
Dodecanoyl-[acyl-carrier protein]:malonyl-CoA | NADH + H+ + (2E)-Dodecenoyl-[acp] -> NAD + Dodecanoyl-ACP | cytosol | 1.3.1.9, 2.3.1.86 | - | -
dodecanoyl-[acyl-carrier-protein]:malonyl-[acyl-carrier-protein] | H+ + Dodecanoyl-ACP + Malonyl-acyl-carrierprotein- -> CO2 + 3-oxotetradecanoyl-acp + ACP | cytosol | 2.3.1.41, 2.3.1.85, 2.3.1.86, 2.3.1.179, 2.3.1.180 | - | -
(3R)-3-Hydroxytetradecanoyl-[acyl-carrier-protein]:NADP+ | NADPH + H+ + 3-oxotetradecanoyl-acp -> NADP + HMA | cytosol | 1.1.1.100, 2.3.1.85, 2.3.1.86 | - | -
(3R)-3-Hydroxypalmitoyl-[acyl-carrier-protein] hydro-lyase | HMA <-> H2O + (2E)-Tetradecenoyl-[acp] | cytosol | 2.3.1.85, 2.3.1.86, 4.2.1.61 | - | -
Tetradecanoyl-[acyl-carrier protein]:malonyl-CoA | NADH + H+ + (2E)-Tetradecenoyl-[acp] -> NAD + Myristoyl-ACP | cytosol | 1.3.1.9, 2.3.1.86 | - | -
Tetradecanoyl-[acyl-carrier protein]:malonyl-[acyl-carrier-protein] | H+ + Myristoyl-ACP + Malonyl-acyl-carrierprotein- -> CO2 + 3-oxohexadecanoyl-acp + ACP | cytosol | 2.3.1.41, 2.3.1.85, 2.3.1.86, 2.3.1.179, 2.3.1.180 | - | -
(3R)-3-Hydroxypalmitoyl-[acyl-carrier-protein]:NADP+ oxidoreductase | NADPH + H+ + 3-oxohexadecanoyl-acp -> NADP + R-3-hydroxypalmitoyl-acyl-carrierprotein- | cytosol | 1.1.1.100, 2.3.1.85, 2.3.1.86 | - | -
(3R)-3-Hydroxypalmitoyl-[acyl-carrier-protein] hydro-lyase | R-3-hydroxypalmitoyl-acyl-carrierprotein- <-> H2O + (2E)-Hexadecenoyl-[acp] | cytosol | 2.3.1.85, 2.3.1.86, 4.2.1.61 | - | -
Hexadecanoyl-[acyl-carrier protein]:malonyl-CoA | NADH + H+ + (2E)-Hexadecenoyl-[acp] -> NAD + hexadecanoyl-acp | cytosol | 1.3.1.9, 2.3.1.86 | - | -
Dodecanoyl-[acyl-carrier-protein] hydrolase | H2O + Dodecanoyl-ACP -> H+ + ddca + ACP | cytosol | 3.1.2.21, 3.1.2.14 | - | -
fatty-acyl-ACP hydrolase | H2O + Decanoyl-ACP -> H+ + Decanoate + ACP | cytosol | 3.1.2.14, 3.1.2.- | - | -
butyryl-[acyl-carrier protein]:malonyl-[acyl-carrier-protein] | H+ + Butyryl-ACP + Malonyl-acyl-carrierprotein- -> CO2 + 3-Oxohexanoyl-[acp] + ACP | cytosol | 2.3.1.41, 2.3.1.85, 2.3.1.86, 2.3.1.179, 2.3.1.180 | - | -
(3R)-3-Hydroxyhexanoyl-[acyl-carrier-protein]:NADP+ oxidoreductase | NADPH + H+ + 3-Oxohexanoyl-[acp] -> NADP + D-3-Hydroxyhexanoyl-[acp] | cytosol | 1.1.1.100, 2.3.1.85, 2.3.1.86 | - | -
(3R)-3-Hydroxybutanoyl-[acyl-carrier-protein] hydro-lyase | D-3-Hydroxyhexanoyl-[acp] <-> H2O + (2E)-Hexenoyl-[acp] | cytosol | 2.3.1.85, 2.3.1.86, 4.2.1.58 | - | -
Hexanoyl-[acyl-carrier protein]:malonyl-CoA | NADH + H+ + (2E)-Hexenoyl-[acp] -> NAD + Hexanoyl-ACP | cytosol | 1.3.1.9, 2.3.1.86 | - | -
hexanoyl-[acyl-carrier protein]:malonyl-[acyl-carrier-protein] | H+ + Hexanoyl-ACP + Malonyl-acyl-carrierprotein- -> CO2 + 3-oxooctanoyl-acp + ACP | cytosol | 2.3.1.41, 2.3.1.85, 2.3.1.86, 2.3.1.179, 2.3.1.180 | - | -
(3R)-3-Hydroxyoctanoyl-[acyl-carrier-protein]:NADP+ oxidoreductase | NADPH + H+ + 3-oxooctanoyl-acp -> NADP + (R)-3-Hydroxyoctanoyl-[acyl-carrier protein] | cytosol | 1.1.1.100, 2.3.1.85, 2.3.1.86 | - | -
(3R)-3-Hydroxybutanoyl-[acyl-carrier-protein] hydro-lyase | (R)-3-Hydroxyoctanoyl-[acyl-carrier protein] <-> H2O + (2E)-Octenoyl-[acp] | cytosol | 2.3.1.85, 2.3.1.86, 4.2.1.58, 4.2.1.59, 4.2.1.61 | - | -
Octanoyl-[acyl-carrier protein]:malonyl-CoA | NADH + H+ + (2E)-Octenoyl-[acp] -> NAD + Octanoyl-ACP | cytosol | 1.3.1.9, 2.3.1.86 | - | -
fatty-acyl-ACP hydrolase | H2O + Octanoyl-ACP -> H+ + octanoate + ACP | cytosol | 3.1.2.14, 3.1.2.- | - | -
Acyl-[acyl-carrier-protein]:malonyl-[acyl-carrier-protein] | H+ + Malonyl-acyl-carrierprotein- + Acetyl-ACP -> CO2 + Acetoacetyl-ACP + ACP | cytosol | 2.3.1.41, 2.3.1.85, 2.3.1.86, 2.3.1.179, 2.3.1.180 | - | -
(3R)-3-Hydroxybutanoyl-[acyl-carrier protein]:NADP+ oxidoreductase | NADP + (R)-3-Hydroxybutanoyl-[acyl-carrier protein] <-> NADPH + H+ + Acetoacetyl-ACP | cytosol | 1.1.1.100, 2.3.1.85, 2.3.1.86 | - | -
Palmitate:CoA ligase (AMP-forming) | ATP + CoA + H+ + Palmitate -> PPi + AMP + Palmitoyl-CoA | cytosol | 6.2.1.3 | - | -
(3R)-3-Hydroxybutanoyl-[acyl-carrier-protein] hydro-lyase | (R)-3-Hydroxybutanoyl-[acyl-carrier protein] <-> H2O + But-2-enoyl-[acyl-carrier protein] | cytosol | 4.2.1.58 | - | -
Butyryl-[acyl-carrier protein]:malonyl-CoA | NADH + H+ + But-2-enoyl-[acyl-carrier protein] -> NAD + Butyryl-ACP | cytosol | 1.3.1.9, 2.3.1.86 | - | -
Oleoyl-[acyl-carrier-protein] hydrolase | H2O + Octadecenoyl-ACP -> H+ + Oleate + ACP | cytosol | 3.1.2.14 | - | -
3oxoacyl-acp reductase (c18:0) | NADPH + H+ + 3-Oxostearoyl-[acp] -> NADP + 3-Hydroxystearoyl-[acp] | cytosol | 1.1.1.100 | - | -
rxn07579 | NADH + H+ + (2E)-Octadecenoyl-[acp] -> NAD + Stearoyl-[acyl-carrier protein] | cytosol | 1.3.1.- | - | -
fatty-acyl-ACP hydrolase | H2O + Octadecanoyl-ACP -> H+ + ocdca + ACP | cytosol | 3.1.2.14 | - | -